A KEGG organism pathway
Organism: Seriola lalandi dorsalis (Yellowtail amberjack) (Eukaryotes > Animals > Fishes > other Teleostei)
Genes are placed on KEGG's reference pathway by orthology. The organism may not use every step.

## Interactions and regulation (reference wiring, genes placed by orthology)
- Key: -> activation, -| inhibition, => induced expression, =| repressed expression, --- binding, -+- dissociation, ..> indirect effect, -/- lost interaction, ... state change.
- Acetylcholine -> chrm2a group (chrm2a, chrm3a, chrm3b, chrm4a, chrm5b, chrm5a, 111671210 [CHRM2], 111651267 [CHRM4], 111669615 [CHRM4])
- L-Adrenaline/L-Noradrenaline -> adra1aa group (adra1aa, adra1ab, adra1d, adra2a, adra2b, adra2db, adra2c, adrb1, adrb2a, adrb2b, adrb3a, 111652686 [ADRA1B], 111658584 [ADRA1B], 111649551 [ADRA2A], 111664472 [ADRA2B], 111656645 [ADRA2C])
- Dopamine -> drd1a group (drd1a, drd1b, drd2l, drd2a, drd3, drd4b, drd4a, drd4-rs, drd5a, 111664062 [DRD1], 111670875 [DRD2], 111664307 [DRD5], 111670144 [DRD5])
- ghrl -> ghsra
- 111646907 [POMC] group (111646907 [POMC], 111650570 [POMC], 111657888 [POMC], 111665689 [POMC]) -> mc1r group (mc1r, mc2r, mc4r, 111664122 [MC5R])
- f2 group (f2, plg, 111646083 [PRSS1_2_3], 111646468 [PRSS1_2_3], 111651155 [PRSS1_2_3], 111654727 [PRSS1_2_3], 111657250 [PRSS1_2_3], 111657268 [PRSS1_2_3], 111657273 [PRSS1_2_3], 111657634 [PRSS1_2_3], 111661081 [PRSS1_2_3], 111663262 [PRSS1_2_3], 111665009 [PRSS1_2_3], 111665011 [PRSS1_2_3], 111665016 [PRSS1_2_3], 111667656 [PRSS1_2_3], 111667676 [PRSS1_2_3], 111669364 [PRSS1_2_3], 111669383 [PRSS1_2_3], 111654932 [GZMA]) -> f2r group (f2r, f2rl1.2, f2rl1.1, f2rl2, 111666761 [F2R], 111666790 [F2RL2], si:ch211-132p1.2)
- 111654219 [UTS2] -> uts2r3 group (uts2r3, uts2r1, uts2r4, 111656418 [UTS2R])
- avp -> avpr1aa group (avpr1aa, avpr2b.1, avpr2l, 111664682 [AVPR1A], 111644189 [AVPR2], 111667870 [AVPR2], 111670753 [AVPR2])
- Anandamide/2-Arachidonoylglycerol -> 111644756 [CNR1] group (111644756 [CNR1], 111652937 [CNR1], 111661590 [CNR1], 111664532 [CNR1], 111651726 [CNR2])
- 2-Acetyl-1-alkyl-sn-glycero-3-phosphocholine -> ptafr
- calca group (calca, adma, iapp, 111647715 [ADM]) -> calcr group (calcr, calcrl2, calcrla, 111668795 [CALCRL])
- ucn1/ucn3l -> crhr1/crhr2/111664297 [CRHR1]
- Calcitonin -> calcr group
- N-Acetylaspartylglutamate -> grin2aa group (grin2aa, grin2ba, grin2bb, grin2ca, grin2db, grin3a, grin3bb, 111673504 [GRIN2C], 111673088 [GRIN3B])
- 4-Aminobutanoate -> gabra4 group (gabra4, gabra6a, gabra5, gabrb1, gabrb2a, gabrb3, gabrb2b, gabrd, gabrg1, gabrg3, gabrg2, gabrp, gabrzb, gabrb4, 111646059 [GABRA], 111646057 [GABRB], 111646060 [GABRG], 111644806 [GABRR], 111671407 [GABRR])
- Acetylcholine -> chrna1 group (chrna1, chrna2b, chrna3, chrna5, chrnb1l, chrnb1, chrnb2, chrnb4, chrnd, chrne, chrng, 111670309 [CHRNA2], 111655267 [CHRNA4], 111662739 [CHRNA6], 111668537 [CHRNG])
- Serotonin -> htr1aa group (htr1aa, htr1b, htr1e, htr1d, htr1fa, htr1ab, htr2b, htr2a, htr2cl1, htr4, htr5ab, htr6, htr7c, 111645191 [HTR1], 111672114 [HTR2], 111655769 [HTR4], 111664021 [HTR4], 111649002 [HTR7])
- Histamine -> hrh1 group (hrh1, hrh2a, hrh2b, 111669105 [HRH3], 111670497 [HRH3])
- Tyramine/Tryptamine/Octopamine -> 111645808 [TAAR] group (111645808 [TAAR], 111645813 [TAAR], 111645817 [TAAR], 111645819 [TAAR], 111645820 [TAAR], 111645824 [TAAR], 111645825 [TAAR], 111645832 [TAAR], 111645834 [TAAR], 111645835 [TAAR], 111645837 [TAAR], 111645839 [TAAR], 111645841 [TAAR], 111645843 [TAAR], 111645845 [TAAR], 111645856 [TAAR], 111645870 [TAAR], 111645871 [TAAR], 111645873 [TAAR], 111645888 [TAAR], 111649308 [TAAR], 111649936 [TAAR], 111652837 [TAAR], 111657065 [TAAR], 111657075 [TAAR], 111660986 [TAAR], 111661559 [TAAR], 111661560 [TAAR], 111661562 [TAAR], 111661563 [TAAR], 111671712 [TAAR], 111671858 [TAAR], 111671865 [TAAR], 111671866 [TAAR])
- nmu/nms -> nmur1a/nmur3/111661250 [NMUR1]
- npffl/npvf -> npffr1l2 group (npffr1l2, npffr2a, 111666841 [NPFFR2], 111672942 [NPFFR2])
- prlh2 -> prlh2r group (prlh2r, prlhr2a, prlhr2b, 111655994 [PRLHR], 111665986 [PRLHR])
- pmch -> mchr1a/mchr1b/mchr2b
- gnrh1/gnrh3/gnrh2 -> gnrhr3 group (gnrhr3, gnrhr4, gnrhr1, 111659118 [GNRHR], 111672278 [GNRHR])
- trh -> trhr2 group (trhr2, trhrb, trhra, 111661898 [TRHR])
- gcgb/111672416 [GCG] -> gcgra/gcgrb/111658615 [GCGR]
- gcgb/111672416 [GCG] -> glp2r
- ATP/UTP/ADP -> p2rx2 group (p2rx2, p2rx4b, p2rx7, 111665442 [P2RX5])
- L-Glutamate -> gria2b group (gria2b, gria3b, grik1, grik3, grik4, grik5, grid2, grin2aa, grin2ba, grin2bb, grin2ca, grin2db, grin3a, grin3bb, 111673578 [GRIA2], 111652331 [GRIK1], 111665665 [GRIK5], 111673504 [GRIN2C], 111673088 [GRIN3B])
- L-Aspartate -> gria2b group
- L-Cysteate -> gria2b group
- L-Homocysteic acid -> gria2b group
- agt -> agtr1b/111646454 [AGTR2]
- apln -> aplnra/aplnr2/111655184 [APLNR]
- npy -> npy8br group (npy8br, npy8ar, npy7r, npy2r, npy2rl, gpr83, 111656689 [NPY4R])
- npb/111657792 [NPB] -> npbwr2b
- cga -> fshr
- cga/111645435 [LHB] -> lhcgr/111658930 [LHCGR]
- tshba/cga -> tshr/111659638 [TSHR]
- gpha2/gphb5/111666402 [GPHB5] -> tshr/111659638 [TSHR]
- Melatonin -> mtnr1al group (mtnr1al, mtnr1c, mtnr1aa, mtnr1bb, 111662551 [MTNR1B])
- 1-Acyl-sn-glycerol 3-phosphate -> lpar2a group (lpar2a, lpar3, 111668872 [LPAR4], 111655943 [LPAR1], 111673433 [LPAR2])
- ghrh -> ghrhrl
- pth1a/pth2 -> pth3r/pth1r/pth2ra
- adcyap1b/adcyap1 -> adcyap1r1b/111656991 [ADCYAP1R1]
- Glycine -> glra1 group (glra1, glra2, glra3, glrbb, 111673576 [GLRB])
- beta-Alanine -> glra1 group
- Taurine -> glra1 group
- nmbb/grp -> nmbr/111656854 [GRPR]/111662055 [GRPR]
- kng1 -> bdkrb1 group (bdkrb1, 111645255 [BDKRB2], 111649440 [BDKRB2], 111657398 [BDKRB2], 111657402 [BDKRB2], 111657410 [BDKRB2])
- Bombesin -> nmbr/111656854 [GRPR]/111662055 [GRPR]
- nts -> ntsr1
- pdyn group (pdyn, 111646907 [POMC], 111650570 [POMC], 111657888 [POMC], 111665689 [POMC]) -> oprd1a group (oprd1a, oprd1b, oprk1, oprm1, oprl1, 111656569 [OPRK1], 111653636 [OPRM1])
- Morphine -> oprd1a group
- Endomorphin-1/Endomorphin-2 -> oprd1a group
- Prostaglandin E2 -> ptger1c group (ptger1c, ptger2a, ptger2b, ptger3, ptger4a, ptger4b, ptger4c, 111662428 [PTGER1], 111666673 [PTGER1], 111669979 [PTGER4])
- Sphingosine 1-phosphate/Sphinganine 1-phosphate -> s1pr1 group (s1pr1, s1pr3a, s1pr3b, s1pr2, s1pr4, s1pr5b, s1pr5a)
- Leukotriene B4 -> ltb4r group (ltb4r, ltb4r2b, 111659158 [LTB4R1], 111659172 [LTB4R1], 111672667 [LTB4R1])
- vip -> vipr1b group (vipr1b, ghrhra, ghrhrb, vipr2, 111666530 [VIPR1], 111671405 [VIPR2])
- Porphyrin -> tspo
- c5 -> c5ar1
- 111671445 [CCK] -> cckbra/cckar/cckbrb
- oxt -> oxtra/111657853 [OXTR]
- sst6.1 -> sstr1a group (sstr1a, sstr1b, sstr3a, sstr3b, sstr5, 111657736 [SSTR2], 111659591 [SSTR2], 111659599 [SSTR2], 111645814 [SSTR5])
- hcrt -> hcrtr2
- Prostaglandin F2alpha -> ptgfr
- Prostaglandin I2 -> ptgir
- Thromboxane A2 -> tbxa2r
- insl3 -> rxfp1 group (rxfp1, rxfp2a, rxfp3, rxfp3.2b, rxfp3.3a1, 111658816 [RXFP3], 111659272 [RXFP3], 111665673 [RXFP3], 111670135 [RXFP3], 111670883 [RXFP3])
- L-Glutamate/L-Aspartate/L-Cysteate -> grm1a group (grm1a, grm1b, grm2a, grm2b, grm3, grm4, grm5b, grm6b, grm6a, grm7, grm8a, grm8b, 111657927 [GRM4], 111651617 [GRM5], 111651790 [GRM7])
- gh1/smtla -> ghra/ghrb
- Cortisol -> nr3c1
- Triiodothyronine/Thyroxine -> thrb/111655389 [THRA]/111662483 [THRA]
- edn1/edn3/edn3b -> ednraa group (ednraa, ednrbb, ednrba, 111649331 [EDNRA], 111646445 [EDNRB])
- gal -> galr1a group (galr1a, galr1, galr1b, galr2b, galr2, 111653895 [GALR1], 111668952 [GALR1], 111649323 [GALR2], 111670876 [GALR2])
- spx -> galr1a group
- tac1/111644508 [TAC1] -> tacr1a/111659485 [TACR1]
- tac1/111644508 [TAC1] -> tacr2
- tac3a -> tacr3a/tacr3l
- Adenosine -> adora1b group (adora1b, adora2aa, adora2ab, adora2b, 111648661 [ADORA1], 111660653 [ADORA1], 111662354 [ADORA1], 111662355 [ADORA1], 111667704 [ADORA1], 111669006 [ADORA1], 111670362 [ADORA2A])
- ATP/UTP/ADP -> p2ry2.1 group (p2ry2.1, p2ry1, p2ry4, p2ry6, lpar6a, lpar4, p2ry8, 111644177 [P2RY1], 111644196 [P2RY1], 111644197 [P2RY1], 111668687 [P2RY1], 111655157 [P2RY4], 111667022 [P2RY4], 111667957 [P2RY4], 111653980 [LPAR6], 111667948 [LPAR6], 111668870 [LPAR6], 111669376 [LPAR6], 111668872 [LPAR4], 111657150 [P2RY14], 111657151 [P2RY14], 111655149 [P2RY13], 111655159 [P2RY13])
- Leukotriene C4/Leukotriene D4/Leukotriene E4 -> cysltr1/111661064 [CYSLTR1]
- 4-Aminobutanoate -> gabbr1a group (gabbr1a, gabbr2, gpr156, 111645618 [GABBR], 111657442 [GABBR])
- 111656484 [LEP] -> lepr
- prl/111650478 [PRL]/111657548 [PRL] -> prlra
- Progesterone -> pgrmc2/pgrmc1
- Progesterone -> paqr9
- Progesterone -> pgrmc2/pgrmc1

## Genes
- 111646083: serine protease 27-like [K01312; EC 3.4.21.4]
- 111646468: trypsin-3-like [K01312; EC 3.4.21.4]
- 111651155: trypsinogen-like protein 3 [K01312; EC 3.4.21.4]
- 111654727: transmembrane protease serine 3-like [K01312; EC 3.4.21.4]
- 111657250: trypsin-2-like [K01312; EC 3.4.21.4]
- 111657268: trypsin-1 [K01312; EC 3.4.21.4]
- 111657273: anionic trypsin-1-like [K01312; EC 3.4.21.4]
- 111657634: trypsin-3-like [K01312; EC 3.4.21.4]
- 111661081: trypsin-2-like [K01312; EC 3.4.21.4]
- 111663262: trypsin-3-like [K01312; EC 3.4.21.4]
- 111665009: trypsin-3 [K01312; EC 3.4.21.4]
- 111665011: trypsin-3-like [K01312; EC 3.4.21.4]
- 111665016: trypsin-3-like [K01312; EC 3.4.21.4]
- 111667656: trypsin-like [K01312; EC 3.4.21.4]
- 111667676: trypsin-like [K01312; EC 3.4.21.4]
- 111669364: trypsin-like [K01312; EC 3.4.21.4]
- 111669383: trypsin-like isoform X1 [K01312; EC 3.4.21.4]
- f2 (111646879): prothrombin [K01313; EC 3.4.21.5]
- plg (111672494): plasminogen [K01315; EC 3.4.21.7]
- 111654932: granzyme A-like [K01352; EC 3.4.21.78]
- kng1 (111671655): kininogen-1-like isoform X1 [K03898]
- f2r (111660342): proteinase-activated receptor 1 [K03914]
- 111666761: proteinase-activated receptor 1-like [K03914]
- 111645255: B2 bradykinin receptor-like [K03916]
- 111649440: B2 bradykinin receptor-like [K03916]
- 111657398: B2 bradykinin receptor-like [K03916]
- 111657402: B2 bradykinin receptor-like [K03916]
- 111657410: B2 bradykinin receptor-like [K03916]
- bdkrb1 (111657412): B1 bradykinin receptor-like [K03916]
- c3 (111665554): complement C3 [K03990]
- c5 (111668547): complement C5 [K03994]
- c5ar1 (111651336): C5a anaphylatoxin chemotactic receptor 1-like [K04010]
- chrm2a (111660037): muscarinic acetylcholine receptor M2 [K04130]
- 111671210: muscarinic acetylcholine receptor M2-like [K04130]
- chrm3a (111663742): muscarinic acetylcholine receptor M3-like isoform X1 [K04131]
- chrm3b (111664301): muscarinic acetylcholine receptor M1-like [K04131]
- 111651267: muscarinic acetylcholine receptor M4-like [K04132]
- 111669615: muscarinic acetylcholine receptor M4-like [K04132]
- chrm4a (111670361): muscarinic acetylcholine receptor M4 [K04132]
- chrm5b (111661522): muscarinic acetylcholine receptor M5 [K04133]
- chrm5a (111663115): muscarinic acetylcholine receptor M5-like [K04133]
- adra1aa (111644918): alpha-1A adrenergic receptor [K04135]
- adra1ab (111649768): alpha-1A adrenergic receptor-like [K04135]
- 111652686: alpha-1A adrenergic receptor-like [K04136]
- 111658584: alpha-1A adrenergic receptor-like [K04136]
- adra1d (111664000): alpha-1D adrenergic receptor [K04137]
- 111649551: alpha-2A adrenergic receptor-like [K04138]
- adra2a (111668514): alpha-2A adrenergic receptor [K04138]
- adra2b (111661028): alpha-2B adrenergic receptor-like [K04139]
- 111664472: alpha-2B adrenergic receptor-like [K04139]
- adra2db (111646554): alpha-2Db adrenergic receptor-like [K04140]
- 111656645: alpha-2Db adrenergic receptor-like [K04140]
- adra2c (111664609): alpha-2C adrenergic receptor-like [K04140]
- adra2c (111673473): alpha-2C adrenergic receptor [K04140]
- adrb1 (111669641): beta-1 adrenergic receptor [K04141]
- adrb2a (111664675): beta-2 adrenergic receptor [K04142]
- adrb2b (111672148): beta-2 adrenergic receptor-like [K04142]
- adrb3a (111644883): beta-4C adrenergic receptor-like [K04143]
- 111664062: D(1) dopamine receptor-like [K04144]
- drd1a (111664641): D(1) dopamine receptor-like [K04144]
- drd1b (111672147): D(1)-like dopamine receptor [K04144]
- drd2l (111654729): D(2) dopamine receptor A-like [K04145]
- drd2a (111665034): D(2) dopamine receptor isoform X1 [K04145]
- 111670875: dopamine D2-like receptor [K04145]
- drd3 (111662989): D(3) dopamine receptor isoform X1 [K04146]
- drd4b (111656652): D(4) dopamine receptor-like [K04147]
- drd4a (111665067): D(4) dopamine receptor isoform X1 [K04147]
- drd4-rs (111670436): D(4) dopamine receptor-like [K04147]
- hrh1 (111670185): histamine H1 receptor [K04149]
- hrh2a (111662737): histamine H2 receptor-like [K04150]
- hrh2b (111663960): histamine H2 receptor-like [K04150]
- 111669105: histamine H3 receptor-like [K04151]
- 111670497: histamine H3 receptor-like [K04151]
- htr1aa (111644616): 5-hydroxytryptamine receptor 1A [K04153]
- htr1b (111644758): 5-hydroxytryptamine receptor 1B-like [K04153]
- 111645191: 5-hydroxytryptamine receptor 1B-like [K04153]
- htr1e (111657994): 5-hydroxytryptamine receptor 1E [K04153]
- htr1d (111658813): 5-hydroxytryptamine receptor 1D [K04153]
- htr1fa (111662712): 5-hydroxytryptamine receptor 1F [K04153]
- htr1ab (111669343): 5-hydroxytryptamine receptor 1A-beta [K04153]
- htr2b (111651417): 5-hydroxytryptamine receptor 2B [K04157]
- htr2a (111659539): 5-hydroxytryptamine receptor 2A [K04157]
- htr2cl1 (111667109): 5-hydroxytryptamine receptor 2A-like [K04157]
- 111672114: 5-hydroxytryptamine receptor 2A-like [K04157]
- 111655769: 5-hydroxytryptamine receptor 4-like [K04160]
- htr4 (111657386): 5-hydroxytryptamine receptor 4 isoform X1 [K04160]
- 111664021: 5-hydroxytryptamine receptor 4-like [K04160]
- htr5ab (111665151): 5-hydroxytryptamine receptor 5A [K04161]
- htr6 (111651313): 5-hydroxytryptamine receptor 6 [K04162]
- htr7c (111644932): 5-hydroxytryptamine receptor 7-like [K04163]
- 111649002: 5-hydroxytryptamine receptor 7-like [K04163]
- agtr1b (111656273): type-1 angiotensin II receptor [K04166]
- 111646454: type-2 angiotensin II receptor-like [K04167]
- nmbr (111658509): neuromedin-B receptor [K04168]
- 111656854: gastrin-releasing peptide receptor-like [K04169]
- 111662055: gastrin-releasing peptide receptor-like [K04169]
- aplnra (111644889): apelin receptor A [K04174]
- aplnr2 (111650477): apelin receptor B-like [K04174]
- 111655184: apelin receptor B-like [K04174]
- cckbra (111646049): cholecystokinin receptor-like [K04194]
- cckar (111647223): cholecystokinin receptor type A [K04194]
- cckbrb (111662196): cholecystokinin receptor-like [K04194]
- 111649331: endothelin receptor type B-like [K04197]
- ednraa (111652929): endothelin-1 receptor [K04197]
- 111646445: endothelin receptor type B-like [K04198]
- ednrbb (111662185): endothelin receptor type B-like [K04198]
- ednrba (111666518): endothelin receptor type B-like [K04198]
- mc1r (111646256): melanocyte-stimulating hormone receptor [K04199]
- mc2r (111664132): adrenocorticotropic hormone receptor [K04200]
- mc4r (111645796): melanocortin receptor 4-like [K04202]
- 111664122: melanocortin receptor 5-like [K04203]
- npy8br (111645019): neuropeptide Y receptor type 1-like [K04204]
- npy8ar (111664467): neuropeptide Y receptor type 1-like [K04204]
- npy7r (111652055): neuropeptide Y receptor type 2-like [K04205]
- npy2r (111663253): LOW QUALITY PROTEIN: neuropeptide Y receptor type 2 [K04205]
- npy2rl (111668174): neuropeptide Y receptor type 2-like [K04205]
- 111656689: neuropeptide Y receptor type 4-like [K04206]
- gpr83 (111663996): probable G-protein coupled receptor 83 [K04210]
- ntsr1 (111661864): neurotensin receptor type 1 [K04211]
- oprd1a (111660061): delta-type opioid receptor-like [K04213]
- oprd1b (111664961): delta-type opioid receptor isoform X1 [K04213]
- 111656569: delta-type opioid receptor-like [K04214]
- oprk1 (111656999): delta-type opioid receptor-like [K04214]
- 111653636: green-sensitive opsin-like [K04215]
- oprm1 (111663732): delta-type opioid receptor-like [K04215]
- oprl1 (111644245): nociceptin receptor-like [K04216]
- sstr1a (111659510): somatostatin receptor type 1 [K04217]
- sstr1b (111667959): somatostatin receptor type 1-like [K04217]
- 111657736: somatostatin receptor type 2-like [K04218]
- 111659591: somatostatin receptor type 2-like [K04218]
- 111659599: somatostatin receptor type 2-like [K04218]
- sstr3a (111644869): somatostatin receptor type 5-like [K04219]
- sstr3b (111671827): somatostatin receptor type 5-like [K04219]
- 111645814: somatostatin receptor type 5-like [K04221]
- sstr5 (111659033): somatostatin-like receptor F_48D10.1 [K04221]
- tacr1a (111647915): substance-P receptor [K04222]
- 111659485: substance-P receptor-like [K04222]
- tacr2 (111645937): substance-K receptor [K04223]
- tacr3a (111664024): neuromedin-K receptor [K04224]
- tacr3l (111670411): neuromedin-K receptor-like [K04224]
- avpr1aa (111650345): vasopressin V1a receptor [K04226]
- 111664682: arg8-vasotocin receptor-like [K04226]
- 111644189: vasopressin V2 receptor-like [K04228]
- avpr2b.1 (111653187): oxytocin receptor-like [K04228]
- avpr2l (111663636): arg8-vasotocin receptor-like [K04228]
- 111667870: vasopressin V2 receptor-like [K04228]
- 111670753: vasopressin V2 receptor-like [K04228]
- oxtra (111651710): isotocin receptor-like [K04229]
- 111657853: isotocin receptor-like [K04229]
- galr1a (111645570): galanin receptor type 1-like [K04230]
- 111653895: galanin receptor type 1-like [K04230]
- galr1 (111658145): galanin receptor type 1 [K04230]
- galr1b (111667206): galanin receptor type 1-like [K04230]
- 111668952: galanin receptor type 1-like [K04230]
- 111649323: galanin receptor type 2-like [K04231]
- galr2b (111660485): galanin receptor type 2-like [K04231]
- galr2 (111664291): galanin receptor type 2 [K04231]
- 111670876: galanin receptor type 2-like [K04231]
- f2rl1.2 (111666775): proteinase-activated receptor 2-like [K04234]
- f2rl1.1 (111666782): proteinase-activated receptor 2-like [K04234]
- f2rl2 (111660316): proteinase-activated receptor 3-like [K04235]
- 111666790: proteinase-activated receptor 3-like [K04235]
- si:ch211-132p1.2 (111665590): proteinase-activated receptor 4 [K04236]
- hcrtr2 (111656669): orexin receptor type 2 [K04239]
- npffr1l2 (111647888): neuropeptide FF receptor 1-like [K04240]
- uts2r3 (111652174): urotensin-2 receptor-like [K04241]
- uts2r1 (111656410): urotensin-2 receptor-like [K04241]
- 111656418: urotensin-2 receptor-like [K04241]
- uts2r4 (111671832): urotensin-2 receptor-like [K04241]
- fshr (111655238): follicle-stimulating hormone receptor-like [K04247]
- 111658930: lutropin-choriogonadotropic hormone receptor-like [K04248]
- lhcgr (111658975): lutropin-choriogonadotropic hormone receptor-like [K04248]
- 111659638: thyrotropin receptor-like [K04249]
- tshr (111672643): thyrotropin receptor [K04249]
- ptger1c (111653725): prostaglandin E2 receptor EP1 subtype-like [K04258]
- 111662428: prostaglandin E2 receptor EP1 subtype-like [K04258]
- 111666673: prostaglandin E2 receptor EP1 subtype-like [K04258]
- ptger2a (111646041): prostaglandin E2 receptor EP2 subtype-like [K04259]
- ptger2b (111667910): prostaglandin E2 receptor EP2 subtype-like [K04259]
- ptger3 (111658491): prostaglandin E2 receptor EP3 subtype [K04260]
- ptger4a (111645129): prostaglandin E2 receptor EP4 subtype-like isoform X1 [K04261]
- ptger4b (111668043): prostaglandin E2 receptor EP4 subtype [K04261]
- 111669979: prostaglandin E2 receptor EP4 subtype-like [K04261]
- ptger4c (111671080): prostaglandin E2 receptor EP4 subtype-like [K04261]
- ptgfr (111656394): prostaglandin F2-alpha receptor [K04262]
- ptgir (111655969): prostacyclin receptor [K04263]
- tbxa2r (111669966): thromboxane A2 receptor isoform X1 [K04264]
- 111648661: adenosine receptor A1-like [K04265]
- 111660653: adenosine receptor A1-like [K04265]
- 111662354: adenosine receptor A1-like [K04265]
- 111662355: adenosine receptor A1-like [K04265]
- 111667704: adenosine receptor A1-like [K04265]
- 111669006: adenosine receptor A1-like [K04265]
- adora1b (111670744): adenosine receptor A1-like [K04265]
- adora2aa (111647869): adenosine receptor A2a [K04266]
- adora2ab (111652981): adenosine receptor A2a-like [K04266]
- 111670362: adenosine receptor A1-like [K04266]
- adora2b (111663942): adenosine receptor A2b [K04267]
- p2ry2.1 (111648978): P2Y purinoceptor 2-like [K04269]
- 111644177: P2Y purinoceptor 1-like [K04270]
- 111644196: P2Y purinoceptor 1-like [K04270]
- 111644197: P2Y purinoceptor 1-like [K04270]
- p2ry1 (111655150): P2Y purinoceptor 1 [K04270]
- 111668687: P2Y purinoceptor 1-like [K04270]
- 111655157: P2Y purinoceptor 3-like [K04271]
- p2ry4 (111666333): P2Y purinoceptor 4 [K04271]
- 111667022: P2Y purinoceptor 4-like [K04271]
- 111667957: P2Y purinoceptor 3-like [K04271]
- p2ry6 (111648825): P2Y purinoceptor 6 [K04272]
- 111653980: lysophosphatidic acid receptor 6-like [K04273]
- lpar6a (111654741): lysophosphatidic acid receptor 6-like [K04273]
- 111667948: lysophosphatidic acid receptor 6-like [K04273]
- 111668870: lysophosphatidic acid receptor 6-like [K04273]
- 111669376: lysophosphatidic acid receptor 6-like [K04273]
- lpar4 (111646492): lysophosphatidic acid receptor 4 isoform X1 [K04274]
- 111668872: lysophosphatidic acid receptor 6-like [K04275]
- 111644756: cannabinoid receptor type 1B-like [K04277]
- 111652937: cannabinoid receptor type 1A [K04277]
- 111661590: cannabinoid receptor type 1A [K04277]
- 111664532: cannabinoid receptor type 1A [K04277]
- 111651726: cannabinoid receptor 2-like [K04278]
- ptafr (111655898): platelet-activating factor receptor [K04279]
- gnrhr3 (111644715): gonadotropin-releasing hormone II receptor-like isoform X1 [K04280]
- 111659118: gonadotropin-releasing hormone II receptor-like [K04280]
- gnrhr4 (111666936): gonadotropin-releasing hormone II receptor-like [K04280]
- gnrhr1 (111669186): gonadotropin-releasing hormone II receptor-like [K04280]
- 111672278: putative gonadotropin-releasing hormone II receptor [K04280]
- trhr2 (111647781): thyrotropin-releasing hormone receptor-like [K04282]
- trhrb (111651051): thyrotropin-releasing hormone receptor-like [K04282]
- trhra (111658068): thyrotropin-releasing hormone receptor [K04282]
- 111661898: thyrotropin-releasing hormone receptor-like [K04282]
- ghsra (111665848): growth hormone secretagogue receptor type 1-like [K04284]
- mtnr1al (111648184): melatonin receptor type 1A-like [K04285]
- mtnr1c (111652024): melatonin receptor type 1C-like [K04285]
- mtnr1aa (111663243): melatonin receptor type 1A [K04285]
- mtnr1bb (111651626): melatonin receptor type 1B-B-like [K04286]
- 111662551: melatonin receptor type 1B-B-like [K04286]
- s1pr1 (111668245): sphingosine 1-phosphate receptor 1 [K04288]
- 111655943: lysophosphatidic acid receptor 1 [K04289]
- s1pr3a (111654264): sphingosine 1-phosphate receptor 3-like [K04290]
- s1pr3b (111664808): sphingosine 1-phosphate receptor 3-like [K04290]
- lpar2a (111653687): lysophosphatidic acid receptor 2-like [K04291]
- 111673433: lysophosphatidic acid receptor 2-like [K04291]
- s1pr2 (111660536): sphingosine 1-phosphate receptor 2-like [K04292]
- s1pr4 (111650240): sphingosine 1-phosphate receptor 4 [K04293]
- lpar3 (111650243): lysophosphatidic acid receptor 3 [K04294]
- s1pr5b (111664575): sphingosine 1-phosphate receptor 1-like [K04295]
- s1pr5a (111673744): sphingosine 1-phosphate receptor 1-like [K04295]
- 111659158: leukotriene B4 receptor 1-like [K04296]
- 111659172: leukotriene B4 receptor 1-like [K04296]
- ltb4r (111661738): leukotriene B4 receptor 1-like [K04296]
- 111672667: leukotriene B4 receptor 1-like [K04296]
- ltb4r2b (111668395): leukotriene B4 receptor 1-like [K04297]
- 111657150: P2Y purinoceptor 14-like [K04299]
- 111657151: P2Y purinoceptor 14-like [K04299]
- rxfp1 (111648171): relaxin receptor 1 [K04306]
- rxfp2a (111662647): relaxin receptor 2 [K04307]
- prlh2r (111644735): prolactin-releasing peptide receptor-like [K04314]
- prlhr2a (111644894): prolactin-releasing peptide receptor-like [K04314]
- prlhr2b (111655200): prolactin-releasing peptide receptor-like [K04314]
- 111655994: prolactin-releasing peptide receptor-like [K04314]
- 111665986: prolactin-releasing peptide receptor-like [K04314]
- mchr1a (111659747): melanin-concentrating hormone receptor 1-like [K04320]
- mchr1b (111673752): melanin-concentrating hormone receptor 1-like [K04320]
- cysltr1 (111646437): cysteinyl leukotriene receptor 1-like [K04322]
- 111661064: cysteinyl leukotriene receptor 2-like [K04322]
- calcr (111656930): calcitonin gene-related peptide type 1 receptor-like [K04576]
- calcrl2 (111655256): calcitonin gene-related peptide type 1 receptor-like [K04577]
- calcrla (111667459): calcitonin gene-related peptide type 1 receptor [K04577]
- 111668795: calcitonin gene-related peptide type 1 receptor-like [K04577]
- crhr1 (111657522): corticotropin-releasing factor receptor 1-like [K04578]
- 111664297: corticotropin-releasing factor receptor 1-like isoform X1 [K04578]
- crhr2 (111653307): corticotropin-releasing factor receptor 2-like [K04579]
- glp2r (111651122): glucagon-like peptide 2 receptor [K04582]
- gcgra (111653674): glucagon receptor isoform X1 [K04583]
- 111658615: glucagon receptor-like [K04583]
- gcgrb (111665527): glucagon receptor-like [K04583]
- ghrhrl (111656324): growth hormone-releasing hormone receptor-like [K04584]
- pth3r (111652270): parathyroid hormone/parathyroid hormone-related peptide receptor-like [K04585]
- pth1r (111653295): parathyroid hormone/parathyroid hormone-related peptide receptor [K04585]
- pth2ra (111667429): parathyroid hormone 2 receptor [K04586]
- 111656991: pituitary adenylate cyclase-activating polypeptide type I receptor-like isoform X1 [K04587]
- adcyap1r1b (111671761): pituitary adenylate cyclase-activating polypeptide type I receptor-like [K04587]
- sctr (111646036): vasoactive intestinal polypeptide receptor-like [K04588]
- vipr1b (111656228): vasoactive intestinal polypeptide receptor-like [K04589]
- ghrhra (111657025): vasoactive intestinal polypeptide receptor 1-like [K04589]
- 111666530: vasoactive intestinal polypeptide receptor-like isoform X1 [K04589]
- ghrhrb (111671645): pituitary adenylate cyclase-activating polypeptide type I receptor-like [K04589]
- vipr2 (111644864): vasoactive intestinal polypeptide receptor 2 [K04590]
- 111671405: vasoactive intestinal polypeptide receptor 2-like [K04590]
- grm1a (111655604): metabotropic glutamate receptor 1 isoform X1 [K04603]
- grm1b (111665818): metabotropic glutamate receptor 1-like [K04603]
- 111651617: metabotropic glutamate receptor 5-like isoform X1 [K04604]
- grm5b (111655286): metabotropic glutamate receptor 5 [K04604]
- grm2a (111652215): metabotropic glutamate receptor 2-like isoform X1 [K04605]
- grm2b (111657858): metabotropic glutamate receptor 2-like [K04605]
- grm3 (111653321): metabotropic glutamate receptor 3-like [K04606]
- grm4 (111655024): metabotropic glutamate receptor 4 [K04607]
- 111657927: metabotropic glutamate receptor 4-like [K04607]
- grm6b (111653191): metabotropic glutamate receptor 6-like [K04608]
- grm6a (111654960): metabotropic glutamate receptor 6-like [K04608]
- grm7 (111645422): metabotropic glutamate receptor 7-like [K04609]
- 111651790: metabotropic glutamate receptor 7-like [K04609]
- grm8a (111663684): metabotropic glutamate receptor 8-like isoform X1 [K04610]
- grm8b (111665055): metabotropic glutamate receptor 8-like [K04610]
- 111645618: gamma-aminobutyric acid type B receptor subunit 1-like isoform X1 [K04615]
- gabbr1a (111655686): gamma-aminobutyric acid type B receptor subunit 1-like [K04615]
- 111657442: gamma-aminobutyric acid type B receptor subunit 2-like [K04615]
- gabbr2 (111659363): gamma-aminobutyric acid type B receptor subunit 2 [K04615]
- gpr156 (111662166): probable G-protein coupled receptor 156 [K04617]
- chrna1 (111644592): nicotinic acetylcholine receptor alpha-1 [K04803]
- chrna1 (111654621): nicotinic acetylcholine receptor alpha-1 [K04803]
- chrna2b (111652663): neuronal acetylcholine receptor subunit alpha-2-like [K04804]
- 111670309: neuronal acetylcholine receptor subunit alpha-2-like [K04804]
- chrna3 (111659155): nicotinic acetylcholine receptor alpha-3 [K04805]
- 111655267: nicotinic acetylcholine receptor alpha-4 [K04806]
- chrna5 (111659115): nicotinic acetylcholine receptor alpha-5 [K04807]
- 111662739: neuronal acetylcholine receptor subunit alpha-3-like [K04808]
- chrnb1l (111646968): nicotinic acetylcholine receptor beta-1 [K04812]
- chrnb1 (111646985): nicotinic acetylcholine receptor beta-1 [K04812]
- chrnb2 (111656965): neuronal acetylcholine receptor subunit beta-2 [K04813]
- chrnb4 (111659105): nicotinic acetylcholine receptor beta-4 [K04815]
- chrnd (111673668): nicotinic acetylcholine receptor delta [K04816]
- chrne (111653989): nicotinic acetylcholine receptor epsilon [K04817]
- chrng (111654798): nicotinic acetylcholine receptor gamma [K04818]
- 111668537: nicotinic acetylcholine receptor gamma [K04818]
- 111645808: trace amine-associated receptor 13c-like [K05051]
- 111645813: trace amine-associated receptor 13c-like [K05051]
- 111645817: trace amine-associated receptor 4-like [K05051]
- 111645819: trace amine-associated receptor 13c-like [K05051]
- 111645820: trace amine-associated receptor 9-like [K05051]
- 111645824: trace amine-associated receptor 13c-like [K05051]
- 111645825: trace amine-associated receptor 8a-like [K05051]
- 111645832: trace amine-associated receptor 13c-like [K05051]
- 111645834: trace amine-associated receptor 13c-like [K05051]
- 111645835: trace amine-associated receptor 13c-like [K05051]
- 111645837: trace amine-associated receptor 13c-like [K05051]
- 111645839: trace amine-associated receptor 13c-like [K05051]
- 111645841: trace amine-associated receptor 13c-like [K05051]
- 111645843: trace amine-associated receptor 13c-like [K05051]
- 111645845: trace amine-associated receptor 13c-like [K05051]
- 111645856: trace amine-associated receptor 13c-like [K05051]
- 111645870: trace amine-associated receptor 13c-like [K05051]
- 111645871: trace amine-associated receptor 13c-like [K05051]
- 111645873: trace amine-associated receptor 13c-like [K05051]
- 111645888: trace amine-associated receptor 13c-like [K05051]
- 111649308: trace amine-associated receptor 7e-like [K05051]
- 111649936: trace amine-associated receptor 13c-like [K05051]
- 111652837: LOW QUALITY PROTEIN: trace amine-associated receptor 13c-like [K05051]
- 111657065: trace amine-associated receptor 13c-like [K05051]
- 111657075: trace amine-associated receptor 13c-like [K05051]
- 111660986: trace amine-associated receptor 13c-like [K05051]
- 111661559: trace amine-associated receptor 1-like [K05051]
- 111661560: trace amine-associated receptor 1-like [K05051]
- 111661562: trace amine-associated receptor 1-like [K05051]
- 111661563: trace amine-associated receptor 1-like [K05051]
- 111671712: trace amine-associated receptor 13c-like [K05051]
- 111671858: trace amine-associated receptor 1-like [K05051]
- 111671865: trace amine-associated receptor 13c-like [K05051]
- 111671866: trace amine-associated receptor 13c-like [K05051]
- nmur1a (111650065): neuromedin-U receptor 1-like [K05052]
- nmur3 (111660697): neuromedin-U receptor 2-like [K05052]
- 111661250: neuromedin-U receptor 1-like [K05052]
- mchr2b (111650508): melanin-concentrating hormone receptor 2-like [K05054]
- lepr (111645375): leptin receptor isoform X1 [K05062]
- ghra (111645138): growth hormone receptor [K05080]
- ghrb (111669335): growth hormone receptor [K05080]
- prlra (111664733): prolactin receptor [K05081]
- 111646059: gamma-aminobutyric acid receptor subunit alpha-5-like [K05175]
- gabra4 (111646463): gamma-aminobutyric acid receptor subunit alpha-4 [K05175]
- gabra6a (111652689): gamma-aminobutyric acid receptor subunit alpha-6 [K05175]
- gabra5 (111660146): gamma-aminobutyric acid receptor subunit alpha-5 [K05175]
- gabrb1 (111645542): gamma-aminobutyric acid receptor subunit beta [K05181]
- 111646057: gamma-aminobutyric acid receptor subunit beta [K05181]
- gabrb2a (111652710): gamma-aminobutyric acid receptor subunit beta [K05181]
- gabrb3 (111660145): gamma-aminobutyric acid receptor subunit beta [K05181]
- gabrb2b (111672074): gamma-aminobutyric acid receptor subunit beta [K05181]
- gabrd (111656199): gamma-aminobutyric acid receptor subunit delta [K05184]
- gabrg1 (111645555): gamma-aminobutyric acid receptor subunit gamma [K05186]
- 111646060: gamma-aminobutyric acid receptor subunit gamma [K05186]
- gabrg3 (111660156): gamma-aminobutyric acid receptor subunit gamma [K05186]
- gabrg2 (111672085): gamma-aminobutyric acid receptor subunit gamma [K05186]
- gabrp (111664636): gamma-aminobutyric acid receptor subunit pi-like [K05189]
- gabrzb (111669460): gamma-aminobutyric acid receptor subunit pi-like [K05189]
- 111644806: gamma-aminobutyric acid receptor subunit rho-1-like [K05190]
- 111671407: gamma-aminobutyric acid receptor subunit rho-3-like isoform X1 [K05190]
- gabrb4 (111663857): gamma-aminobutyric acid receptor subunit theta [K05192]
- glra1 (111662569): glycine receptor alpha-1 [K05193]
- glra2 (111662147): glycine receptor alpha-2 [K05194]
- glra3 (111673595): glycine receptor alpha-3 [K05195]
- glrbb (111648301): glycine receptor beta [K05196]
- 111673576: glycine receptor beta [K05196]
- gria2b (111648228): glutamate receptor 2 [K05198]
- 111673578: glutamate receptor 2 [K05198]
- gria3b (111652067): glutamate receptor 3 isoform X1 [K05199]
- 111652331: glutamate receptor, ionotropic kainate 1 [K05201]
- grik1 (111653150): glutamate receptor, ionotropic kainate 1 [K05201]
- grik3 (111661619): glutamate receptor, ionotropic kainate 3 [K05203]
- grik4 (111652627): glutamate receptor, ionotropic kainate 4 [K05204]
- 111665665: glutamate receptor, ionotropic kainate 5 [K05205]
- grik5 (111672480): glutamate receptor, ionotropic kainate 5 [K05205]
- grid2 (111645721): glutamate receptor delta-2 subunit [K05207]
- grin2aa (111647519): glutamate receptor ionotropic, NMDA 2A [K05209]
- grin2ba (111662450): glutamate receptor ionotropic, NMDA 2B [K05210]
- grin2bb (111664480): glutamate receptor ionotropic, NMDA 2B [K05210]
- grin2ca (111644855): glutamate receptor ionotropic, NMDA 2C [K05211]
- 111673504: glutamate receptor ionotropic, NMDA 2C [K05211]
- grin2db (111669873): glutamate receptor ionotropic, NMDA 2D-like [K05212]
- grin3a (111655778): glutamate receptor ionotropic, NMDA 3A [K05213]
- grin3bb (111668217): glutamate receptor ionotropic, NMDA 3B [K05214]
- 111673088: glutamate receptor ionotropic, NMDA 3B [K05214]
- p2rx2 (111660379): P2X purinoceptor 2 [K05216]
- p2rx4b (111647979): P2X purinoceptor 4 [K05218]
- 111665442: P2X purinoceptor 5-like [K05219]
- p2rx7 (111645663): P2X purinoceptor 7 [K05220]
- nmbb (111659170): neuromedin B [K05223]
- grp (111664734): gastrin-releasing peptide [K05224]
- apln (111645488): apelin [K05225]
- 111671445: cholecystokinin-like [K05226]
- edn3 (111668694): endothelin-3 [K05227]
- edn3b (111670761): endothelin-3 [K05227]
- 111646907: proopiomelanocortin [K05228]
- 111650570: proopiomelanocortin [K05228]
- 111657888: proopiomelanocortin [K05228]
- 111665689: proopiomelanocortin [K05228]
- pmch (111664681): pro-melanin-concentrating hormone [K05229]
- npy (111670101): pro-neuropeptide Y [K05232]
- nts (111672168): neurotensin [K05235]
- sst6.1 (111670792): cortistatin [K05238]
- 111644508: tachykinin 1 [K05239]
- tac1 (111668787): tachykinin 1 [K05239]
- tac3a (111668906): tachykinin 3 [K05240]
- avp (111645139): arginine vasopressin [K05242]
- oxt (111645111): oxytocin-neurophysin 1 [K05243]
- gal (111647784): galanin [K05244]
- hcrt (111660569): hypocretin (orexin) neuropeptide [K05246]
- npffl (111670209): neuropeptide FF-amide peptide [K05247]
- 111654219: urotensin 2 [K05248]
- nmu (111644364): neuromedin U [K05249]
- tshba (111662363): thyrotropin subunit beta [K05251]
- gnrh1 (111645105): gonadotropin-releasing hormone [K05252]
- gnrh3 (111649556): gonadotropin-releasing hormone [K05252]
- gnrh2 (111670995): gonadotropin-releasing hormone [K05252]
- trh (111667149): thyrotropin-releasing hormone [K05253]
- ghrl (111667872): ghrelin [K05254]
- ucn3l (111671914): urocortin 2/3 [K05257]
- gcgb (111654522): glucagon [K05259]
- 111672416: glucagon [K05259]
- ghrh (111668579): growth hormone-releasing hormone [K05260]
- pth1a (111658747): parathyroid hormone [K05261]
- adcyap1b (111657019): pituitary adenylate cyclase-activating polypeptide [K05262]
- adcyap1 (111665192): pituitary adenylate cyclase-activating polypeptide [K05262]
- vip (111645267): vasoactive intestinal peptide [K05264]
- mlnr (111654740): motilin receptor-like [K05266]
- 111662442: growth hormone secretagogue receptor type 1-like [K05266]
- 111657792: preproneuropeptide B [K05267]
- npb (111666742): preproneuropeptide B [K05267]
- prlh2 (111662836): prolactin-releasing peptide [K05269]
- 111656484: leptin [K05424]
- gh1 (111657519): growth hormone [K05438]
- smtla (111657876): growth hormone [K05438]
- 111650478: prolactin [K05439]
- 111657548: prolactin [K05439]
- prl (111662513): prolactin [K05439]
- 111655389: thyroid hormone receptor alpha-B [K05547]
- 111662483: thyroid hormone receptor alpha isoform X1 [K05547]
- tspo (111660752): translocator protein [K05770]
- nr3c1 (111652694): glucocorticoid receptor-like [K05771]
- nr3c1 (111672094): glucocorticoid receptor isoform X1 [K05771]
- 111664307: D(5)-like dopamine receptor [K05840]
- 111670144: D(1)-like dopamine receptor [K05840]
- drd5a (111670919): D(1B) dopamine receptor [K05840]
- iapp (111667271): islet amyloid polypeptide [K08039]
- thrb (111660071): thyroid hormone receptor beta isoform X1 [K08362]
- kiss1rb (111644634): G-protein coupled receptor 54-like [K08374]
- 111652294: G-protein coupled receptor 54 [K08374]
- 111652939: G-protein coupled receptor 54-like [K08374]
- npffr2a (111660957): neuropeptide FF receptor 2 [K08375]
- 111666841: neuropeptide FF receptor 2-like [K08375]
- 111672942: galanin receptor type 2-like [K08375]
- npbwr2b (111644150): neuropeptides B/W receptor type 2-like [K08377]
- qrfprb (111660206): pyroglutamylated RFamide peptide receptor-like [K08378]
- p2ry8 (111653842): P2Y purinoceptor 8 [K08386]
- 111655149: P2Y purinoceptor 13-like [K08388]
- 111655159: P2Y purinoceptor 13-like [K08388]
- rxfp3 (111656819): relaxin-3 receptor 1 [K08397]
- rxfp3.2b (111657472): relaxin-3 receptor 1-like [K08397]
- 111658816: relaxin-3 receptor 1-like [K08397]
- 111659272: relaxin-3 receptor 1-like [K08397]
- rxfp3.3a1 (111661162): relaxin-3 receptor 1-like [K08397]
- 111665673: relaxin-3 receptor 1-like [K08397]
- 111670135: relaxin-3 receptor 1-like [K08397]
- 111670883: relaxin-3 receptor 1-like [K08397]
- 111645435: lutropin subunit beta [K08521]
- cga (111644793): glycoprotein hormones alpha chain [K08522]
- agt (111663736): angiotensinogen [K09821]
- calca (111654497): calcitonin-1-like isoform X1 [K12332]
- 111647715: adrenomedullin [K12333]
- adma (111658347): adrenomedullin [K12333]
- pdyn (111658863): proenkephalin B (prodynorphin) [K15840]
- edn1 (111655032): endothelin-1 [K16366]
- pgrmc2 (111659877): membrane-associated progesterone receptor component 2 [K17278]
- pgrmc1 (111659979): membrane-associated progesterone receptor component 1 [K17278]
- insl3 (111671067): relaxin-3-like [K22001]
- ucn1 (111672603): urocortin [K23142]
- pth2 (111645478): tuberoinfundibular peptide of 39 residues [K23143]
- gpha2 (111666421): glycoprotein hormone alpha-2 [K25483]
- gphb5 (111654327): glycoprotein hormone beta-5 [K25484]
- 111666402: glycoprotein hormone beta-5 [K25484]
- nms (111657542): neuromedin S [K25690]
- npvf (111673268): pro-FMRFamide-related neuropeptide VF [K25692]
- spx (111664254): spexin [K25694]
- paqr9 (111667955): membrane progestin receptor epsilon [K26170]

Name of this pathway: Neuroactive ligand-receptor interaction - Seriola lalandi dorsalis (Yellowtail amberjack)
KEGG pathway slal04080
Class: Environmental Information Processing > Signaling molecules and interaction
